Organism: Saccharopolyspora hirsuta. Proteins placed by automatic annotation (unreviewed entries).

Sub-pathway: D-glyceraldehyde 3-phosphate and beta-D-fructose 6-phosphate from D-ribose 5-phosphate and D-xylulose 5-phosphate (non-oxidative stage)
Step 2 of 3: transaldolase (EC 2.2.1.2). Genes: tal (F1721_19350, A0A5M7BV00), tal (F1721_00520, A0A5M7CEA0)
  D-sedoheptulose 7-phosphate + D-glyceraldehyde 3-phosphate = D-erythrose 4-phosphate + beta-D-fructose 6-phosphate [RHEA:17053]

Sub-pathway: D-ribulose 5-phosphate from D-glucose 6-phosphate (oxidative stage)
Step 1 of 3: glucose-6-phosphate dehydrogenase (NADP(+)) (EC 1.1.1.49); glucose-6-phosphate dehydrogenase [NAD(P)(+)] (EC 1.1.1.363). Genes: zwf (F1721_19340, A0A5M7BP19)
  D-glucose 6-phosphate + NADP(+) = 6-phospho-D-glucono-1,5-lactone + NADPH + H(+) [RHEA:15841]
Step 2 of 3: 6-phosphogluconolactonase (EC 3.1.1.31). Genes: pgl (F1721_19330, A0A5M7BXM0)
  6-phospho-D-glucono-1,5-lactone + H2O = 6-phospho-D-gluconate + H(+) [RHEA:12556]
Step 3 of 3: phosphogluconate dehydrogenase (NADP(+)-dependent, decarboxylating) (EC 1.1.1.44). Genes: gndA (F1721_22455, A0A5M7BNK6)
  6-phospho-D-gluconate + NADP(+) = D-ribulose 5-phosphate + CO2 + NADPH [RHEA:10116]

Pathway: pentose phosphate pathway (carbohydrate degradation) in Saccharopolyspora hirsuta.
